A KEGG organism pathway
Organism: Parerythrobacter aurantius (Prokaryotes > Bacteria > Alphaproteobacteria > Parerythrobacter)
Derived from the reference map by orthology, which does not show that the pathway is active here.
Only part of this genome's gene assignments is listed here.

Reactions:
  Apo-[acyl-carrier protein] => Acyl-carrier protein. CoA + Apo-[acyl-carrier protein] <=> Adenosine 3',5'-bisphosphate + Acyl-carrier protein (R01625, EC 2.7.8.7). Catalysed by holo-[acyl-carrier protein] synthase: acpS (WAB17_00775).

This pathway is Mycolic acid biosynthesis - Parerythrobacter aurantius.
KEGG pathway paui00074
Class: Metabolism > Lipid metabolism

Mycolic acids are alpha-alkyl, beta-hydroxy long-chain fatty acids, which are essential components of the cell walls of mycobacteria and related bacteria such as Nocardia and Rhodococcus. The structures of mycolic acids are composed of a meromycolic chain and an alpha-branch. Functional groups and carbon chain lengths vary depending on the genus, species and strain levels of bacteria. Corynebacteria also synthesize mycolic acids, called corynomycolic acids, which are shorter and less modified than mycobacterial mycolic acids. In mycobacteria, the biosynthetic pathway starts with de novo synthesis and elongation of fatty acids by FAS I and FAS II, respectively. FAS II products undergo further elongation, desaturation and modification to produce meromycolic acids, while carboxylation of very-long-chain acyl-CoA further elongated by FAS I yields carboxyacyl-CoA (alpha-branch). Mycolic beta-ketoester formed by condensation of the activated meromycolic chain and the carboxylated acyl chain, upon reduction, leads to the mature mycolate, TMM (trehalose monomycolate). Mycolyltransferase (Ag85) then catalyzes the transfer of a mycolate from TMM to the cell wall arabinogalactan and to other TMMs to form mAGP and TDM (trehalose dimycolate), respectively.
